Organism: Carpinus fangiana
Source: MapMan bin assignment (PLAZA 5.0)

Subgroup 1 (2):
Cfa001949, Cfa009751

Subgroup 2 (1):
Cfa018363

Subgroup 3 (1):
Cfa007719

Subgroup 4 (1):
Cfa007172

Subgroup 5 (1):
Cfa015575

Subgroup 6 (1):
Cfa006564

Subgroup 7 (1):
Cfa006424

Subgroup 8 (1):
Cfa013329

Subgroup 9 (1):
Cfa014482

Subgroup 10 (2):
Cfa003110, Cfa004514

Subgroup 11 (1):
Cfa011082

Subgroup 12 (1):
Cfa003914

Subgroup 13 (3):
Cfa005509, Cfa010953, Cfa019999

Subgroup 14 (6):
Cfa000380, Cfa008007, Cfa008756, Cfa009040, Cfa015728, Cfa021924

Subgroup 15 (1):
Cfa020801

Subgroup 16 (1):
Cfa004787

Subgroup 17 (1):
Cfa015369

Subgroup 18 (1):
Cfa008640

Subgroup 19 (1):
Cfa012943

Subgroup 20 (2):
Cfa014452, Cfa021238

Subgroup 21 (1):
Cfa018951

Subgroup 22 (1):
Cfa016850

Subgroup 23 (1):
Cfa002590

Subgroup 24 (1):
Cfa019321

Subgroup 25 (1):
Cfa007775

Subgroup 26 (1):
Cfa003687

Subgroup 27 (1):
Cfa013890

Subgroup 28 (1):
Cfa008261

Subgroup 29 (1):
Cfa015940

Subgroup 30 (1):
Cfa008462

Subgroup 31 (1):
Cfa009940

Subgroup 32 (1):
Cfa002031

Subgroup 33 (1):
Cfa023360

Subgroup 34 (1):
Cfa003306

Subgroup 35 (1):
Cfa010973

Subgroup 36 (1):
Cfa009064

Subgroup 37 (1):
Cfa004077

Subgroup 38 (3):
Cfa011680, Cfa011676, Cfa001949

Subgroup 39 (1):
Cfa001142

Subgroup 40 (1):
Cfa014229

Subgroup 41 (1):
Cfa013145

Subgroup 42 (1):
Cfa003343

Subgroup 43 (1):
Cfa002538

Subgroup 44 (1):
Cfa009438

Subgroup 45 (1):
Cfa010062

Subgroup 46 (1):
Cfa001739

Subgroup 47 (1):
Cfa013906

Subgroup 48 (1):
Cfa019000

Subgroup 49 (1):
Cfa000639

Subgroup 50 (1):
Cfa003110

Subgroup 51 (2):
Cfa005519, Cfa018915

Subgroup 52 (1):
Cfa003581

Subgroup 53 (1):
Cfa011575

Subgroup 54 (1):
Cfa016689

Subgroup 55 (1):
Cfa006715

Subgroup 56 (1):
Cfa019772

Subgroup 57 (1):
Cfa016623

MapMan bin: RNA processing > organelle machinery > RNA modification > C-to-U RNA editing > PPR-type RNA editing factor activities
Identifier: 16.11.3.3.4
Parent bin: RNA processing > organelle machinery > RNA modification > C-to-U RNA editing
Child terms with annotated genes: RNA processing > organelle machinery > RNA modification > C-to-U RNA editing > PPR-type RNA editing factor activities > RNA editing factor (SLO1) (2); RNA processing > organelle machinery > RNA modification > C-to-U RNA editing > PPR-type RNA editing factor activities > RNA editing factor (MEF12) (1); RNA processing > organelle machinery > RNA modification > C-to-U RNA editing > PPR-type RNA editing factor activities > RNA editing factor (MEF13) (1); RNA processing > organelle machinery > RNA modification > C-to-U RNA editing > PPR-type RNA editing factor activities > RNA editing factor (MEF14) (1); RNA processing > organelle machinery > RNA modification > C-to-U RNA editing > PPR-type RNA editing factor activities > RNA editing factor (MEF18) (1); RNA processing > organelle machinery > RNA modification > C-to-U RNA editing > PPR-type RNA editing factor activities > RNA editing factor (MEF19) (1); RNA processing > organelle machinery > RNA modification > C-to-U RNA editing > PPR-type RNA editing factor activities > RNA editing factor (MEF20) (1); RNA processing > organelle machinery > RNA modification > C-to-U RNA editing > PPR-type RNA editing factor activities > RNA editing factor (MEF21) (1); RNA processing > organelle machinery > RNA modification > C-to-U RNA editing > PPR-type RNA editing factor activities > RNA editing factor (MEF22) (1); RNA processing > organelle machinery > RNA modification > C-to-U RNA editing > PPR-type RNA editing factor activities > RNA editing factor (DYW2) (2); RNA processing > organelle machinery > RNA modification > C-to-U RNA editing > PPR-type RNA editing factor activities > RNA editing factor (AHG11) (1); RNA processing > organelle machinery > RNA modification > C-to-U RNA editing > PPR-type RNA editing factor activities > RNA editing factor (SLO2) (1); RNA processing > organelle machinery > RNA modification > C-to-U RNA editing > PPR-type RNA editing factor activities > RNA editing factor (POCO) (3); RNA processing > organelle machinery > RNA modification > C-to-U RNA editing > PPR-type RNA editing factor activities > RNA editing factor (MEF37) (6); RNA processing > organelle machinery > RNA modification > C-to-U RNA editing > PPR-type RNA editing factor activities > RNA editing factor (MEF29) (1); RNA processing > organelle machinery > RNA modification > C-to-U RNA editing > PPR-type RNA editing factor activities > RNA editing factor (REME1) (1); RNA processing > organelle machinery > RNA modification > C-to-U RNA editing > PPR-type RNA editing factor activities > RNA editing factor (REME2/PGL1) (1); RNA processing > organelle machinery > RNA modification > C-to-U RNA editing > PPR-type RNA editing factor activities > RNA editing factor (MEF35) (1); RNA processing > organelle machinery > RNA modification > C-to-U RNA editing > PPR-type RNA editing factor activities > RNA editing factor (OTP72) (1); RNA processing > organelle machinery > RNA modification > C-to-U RNA editing > PPR-type RNA editing factor activities > RNA editing factor (OTP71) (2); RNA processing > organelle machinery > RNA modification > C-to-U RNA editing > PPR-type RNA editing factor activities > RNA editing factor (OTP87) (1); RNA processing > organelle machinery > RNA modification > C-to-U RNA editing > PPR-type RNA editing factor activities > RNA editing factor (MEF1) (1); RNA processing > organelle machinery > RNA modification > C-to-U RNA editing > PPR-type RNA editing factor activities > RNA editing factor (MEF25) (1); RNA processing > organelle machinery > RNA modification > C-to-U RNA editing > PPR-type RNA editing factor activities > RNA editing factor (SLG1) (1); RNA processing > organelle machinery > RNA modification > C-to-U RNA editing > PPR-type RNA editing factor activities > RNA editing factor (CREF3) (1); RNA processing > organelle machinery > RNA modification > C-to-U RNA editing > PPR-type RNA editing factor activities > RNA editing factor (MEF26) (1); RNA processing > organelle machinery > RNA modification > C-to-U RNA editing > PPR-type RNA editing factor activities > RNA editing factor (GRS1/EMP9) (1); RNA processing > organelle machinery > RNA modification > C-to-U RNA editing > PPR-type RNA editing factor activities > RNA editing factor (SLO4) (1); RNA processing > organelle machinery > RNA modification > C-to-U RNA editing > PPR-type RNA editing factor activities > RNA editing factor (SEL1/PDM1) (1); RNA processing > organelle machinery > RNA modification > C-to-U RNA editing > PPR-type RNA editing factor activities > RNA editing factor (YS1) (1); RNA processing > organelle machinery > RNA modification > C-to-U RNA editing > PPR-type RNA editing factor activities > RNA editing factor (CLB19) (1); RNA processing > organelle machinery > RNA modification > C-to-U RNA editing > PPR-type RNA editing factor activities > RNA editing factor (ECB2/VAC1) (1); RNA processing > organelle machinery > RNA modification > C-to-U RNA editing > PPR-type RNA editing factor activities > RNA editing factor (AEF1) (1); RNA processing > organelle machinery > RNA modification > C-to-U RNA editing > PPR-type RNA editing factor activities > RNA editing factor (CRR21) (1); RNA processing > organelle machinery > RNA modification > C-to-U RNA editing > PPR-type RNA editing factor activities > RNA editing factor (CRR22) (1); RNA processing > organelle machinery > RNA modification > C-to-U RNA editing > PPR-type RNA editing factor activities > RNA editing factor (CRR28) (1); RNA processing > organelle machinery > RNA modification > C-to-U RNA editing > PPR-type RNA editing factor activities > RNA editing factor (ELI1) (1); RNA processing > organelle machinery > RNA modification > C-to-U RNA editing > PPR-type RNA editing factor activities > RNA editing factor (OTP81) (3); RNA processing > organelle machinery > RNA modification > C-to-U RNA editing > PPR-type RNA editing factor activities > RNA editing factor (OTP84) (1); RNA processing > organelle machinery > RNA modification > C-to-U RNA editing > PPR-type RNA editing factor activities > RNA editing factor (MEF7) (1); RNA processing > organelle machinery > RNA modification > C-to-U RNA editing > PPR-type RNA editing factor activities > RNA editing factor (OTP86) (1); RNA processing > organelle machinery > RNA modification > C-to-U RNA editing > PPR-type RNA editing factor activities > RNA editing factor (OTP82) (1); RNA processing > organelle machinery > RNA modification > C-to-U RNA editing > PPR-type RNA editing factor activities > RNA editing factor (LPA66) (1); RNA processing > organelle machinery > RNA modification > C-to-U RNA editing > PPR-type RNA editing factor activities > RNA editing factor (RARE1) (1); RNA processing > organelle machinery > RNA modification > C-to-U RNA editing > PPR-type RNA editing factor activities > RNA editing factor (ECD1) (1); RNA processing > organelle machinery > RNA modification > C-to-U RNA editing > PPR-type RNA editing factor activities > RNA editing factor (CRR4) (1); RNA processing > organelle machinery > RNA modification > C-to-U RNA editing > PPR-type RNA editing factor activities > RNA editing factor (OTP90) (1); RNA processing > organelle machinery > RNA modification > C-to-U RNA editing > PPR-type RNA editing factor activities > RNA editing factor (PPME) (1); RNA processing > organelle machinery > RNA modification > C-to-U RNA editing > PPR-type RNA editing factor activities > RNA editing factor (DOT4) (1); RNA processing > organelle machinery > RNA modification > C-to-U RNA editing > PPR-type RNA editing factor activities > RNA editing factor (MEF8-group) (1); RNA processing > organelle machinery > RNA modification > C-to-U RNA editing > PPR-type RNA editing factor activities > RNA editing factor (PDM2) (2); RNA processing > organelle machinery > RNA modification > C-to-U RNA editing > PPR-type RNA editing factor activities > RNA editing factor (CWM1) (1); RNA processing > organelle machinery > RNA modification > C-to-U RNA editing > PPR-type RNA editing factor activities > RNA editing factor (CRR2) (1); RNA processing > organelle machinery > RNA modification > C-to-U RNA editing > PPR-type RNA editing factor activities > RNA editing factor (COD1) (1); RNA processing > organelle machinery > RNA modification > C-to-U RNA editing > PPR-type RNA editing factor activities > RNA editing factor (PGN) (1); RNA processing > organelle machinery > RNA modification > C-to-U RNA editing > PPR-type RNA editing factor activities > RNA editing factor (MEF9) (1); RNA processing > organelle machinery > RNA modification > C-to-U RNA editing > PPR-type RNA editing factor activities > RNA editing factor (MEF10) (1)
